EMBL GEMs Bacillus novalis FJAT 14227: Glycolysis
Organism: Bacillus novalis FJAT 14227
3 reactions and 2 genes.
The model file names no subsystems; reactions are grouped by the subsystem or pathway that their identifiers have in BiGG, VMH, KEGG or MetaCyc, so a group may be only a fragment of its pathway.

- ATP + 2 H+ + 2-Dehydro-D-gluconate → ADP + 6-Phospho-2-dehydro-D-gluconate in the cytosol. Dehydrogluconokinase (EC 2.7.1.13), encoded by WP_066086635.1.
- NADPH + 6-Phospho-2-dehydro-D-gluconate ⇌ 6-Phospho-D-gluconate + 2 H+ + NADP+ in the cytosol. Phosphogluconate 2 dehydrogenase (EC 1.1.1.43), encoded by WP_066095759.1.
- FAD [cytosol] + D-Gluconate [periplasm] ⇌ FADH2 [cytosol] + 2-Dehydro-D-gluconate [periplasm]. GADktpp (EC 1.1.99.3), no gene assigned.

Genes: WP_066086635.1, WP_066095759.1